Pyruvate metabolism in Dichelobacter nodosus VCS1703A
Subsystem of EMBL GEMs Dichelobacter nodosus VCS1703A, a genome-scale metabolic model of Dichelobacter nodosus VCS1703A. It holds 3 reactions and 4 genes.
The model file names no subsystems; reactions are grouped by the subsystem or pathway that their identifiers have in BiGG, VMH, KEGG or MetaCyc, so a group may be only a fragment of its pathway.

- Acetate + ATP <=> Acetyl phosphate + ADP in the cytosol. Acetate kinase (EC 2.7.2.15), encoded by DNO_RS02165.
- Acetyl-CoA + Phosphate <=> Acetyl phosphate + Coenzyme A in the cytosol. Phosphotransacetylase (EC 2.3.1.8), encoded by pta.
- Coenzyme A + Pyruvate => Acetyl-CoA + Formate in the cytosol. Pyruvate formate lyase (EC 2.3.1.54), encoded by pflA and pflB.

Genes: DNO_RS02165, pflA, pflB, pta